Starch biosynthesis in Glycine max

Class: Glycan biosynthesis. Proteins placed by automatic annotation (unreviewed entries).

Member: glucose-1-phosphate adenylyltransferase (EC 2.7.7.27). Genes: C6TE56, LOC100790187 (I1JJP2), LOC100814910 (I1K764), LOC100810451 (I1KNB0), LOC100790220 (I1LJC2), LOC100808791 (I1LQ25), LOC100786313 (I1NBK6), LOC100805739 (K7KGH6), LOC100796717 (K7KHJ1), LOC100793757 (K7KHT8), LOC100818512 (K7MNW9), LOC100792088 (A0A0R0F6M9), LOC100798736 (A0A0R0GLW2), LOC100789920 (A0A0R0JH94), GLYMA_14G009300 (A0A368UH27)
  alpha-D-glucose 1-phosphate + ATP + H(+) = ADP-alpha-D-glucose + diphosphate [RHEA:12120]
Member: starch synthase (EC 2.4.1.21). Genes: B9VJS6, B9VJS7, LOC100807354 (I1JYR0), LOC100788308 (I1K307), LOC100814548 (I1KAT2), LOC100801729 (I1M0Z8), LOC100797872 (I1MFH5), LOC100776823 (K7K1B5), LOC100790973 (K7L3X0), LOC100804775 (K7L5I8), LOC100301883 (K7LXH7)
  [(1->4)-alpha-D-glucosyl](n) + ADP-alpha-D-glucose = [(1->4)-alpha-D-glucosyl](n+1) + ADP + H(+) [RHEA:18189]
Other members. Genes: A1YZE0, GBSSIa (B2LUN7), LOC100792499 (F9W2W3), LOC100816963 (I1JPY7), LOC100817424 (I1MKC8), LOC100785968 (I1NAK8), LOC100787590 (I1NII0), GLYMA_14G120500 (K7M778), LOC100780600 (K7MQT1), GLYMA_18G260100 (A0A0R0F4I7), GLYMA_06G018000 (A0A0R0JAD6), LOC100301884 (A0A2K7FCY2), LOC100037476 (A0A2K7JSJ7), LOC100810451 (A0A2K7K1T7)
